Organism: Salinibacillus xinjiangensis. Proteins placed by automatic annotation (unreviewed entries).

Sub-pathway: L-serine from 3-phospho-D-glycerate
Step 1 of 3: phosphoglycerate dehydrogenase (EC 1.1.1.95); 2-oxoglutarate reductase (EC 1.1.1.399). Genes: GH754_10845 (A0A6G1X7C0)
  (2R)-3-phosphoglycerate + NAD(+) = 3-phosphooxypyruvate + NADH + H(+) [RHEA:12641]
  (R)-2-hydroxyglutarate + NAD(+) = 2-oxoglutarate + NADH + H(+) [RHEA:49612]

Pathway: L-serine biosynthesis (amino-acid biosynthesis) in Salinibacillus xinjiangensis.
